One subsystem of EMBL GEMs Streptacidiphilus oryzae TH49, a genome-scale metabolic model of Streptacidiphilus oryzae TH49: 3 reactions and 5 genes.
The model file names no subsystems; reactions are grouped by the subsystem or pathway that their identifiers have in BiGG, VMH, KEGG or MetaCyc, so a group may be only a fragment of its pathway.

- H+ [periplasm] + 3 Hydroxyphenylacetic acid [periplasm] => H+ [cytosol] + 3 Hydroxyphenylacetic acid [cytosol]. HPA permease, encoded by WP_084704399.1 or WP_084704434.1.
- H+ + NADH + O2 + 3 Hydroxyphenylacetic acid => H2O + NAD+ + 3-4-Dihydroxyphenylacetate in the cytosol. HPA monooxygenase (EC 1.14.14.9), encoded by WP_037568603.1 and WP_037568703.1.
- Phenylacetic acid [extracellular space] <=> Phenylacetic acid [periplasm]. Phenylacetic acid transport via outer membrane porin, encoded by WP_037576053.1.

Genes: WP_084704399.1, WP_084704434.1, WP_037568603.1, WP_037568703.1, WP_037576053.1

Subsystem: Aromatic Acid Breakdown